DNA replication in Cavia porcellus

Class: Genetic information processing. Proteins placed by automatic annotation (unreviewed entries).

Member: ribonucleoside-diphosphate reductase (EC 1.17.4.1). Genes: Rrm1 (H0VNI0)
  a 2'-deoxyribonucleoside 5'-diphosphate + [thioredoxin]-disulfide + H2O = a ribonucleoside 5'-diphosphate + [thioredoxin]-dithiol [RHEA:23252]
